MapMan bin: Protein homeostasis > ubiquitin-proteasome system > ubiquitin-fold protein conjugation > RUB/NEDD8 conjugation (neddylation) > RUB activating E1 heterodimer > small component AXR1/AXL
Species: Arabidopsis thaliana
Database: MapMan bin assignment (MapMan store resource 532)
Identifier: 19.2.2.3.2.2
Parent bin: Protein homeostasis > ubiquitin-proteasome system > ubiquitin-fold protein conjugation > RUB/NEDD8 conjugation (neddylation) > RUB activating E1 heterodimer

Genes assigned to this bin (2):
- AXR1 (NAD(P)-binding Rossmann-fold superfamily protein)
- AXL (AXR1-like protein)
